Organism: Microbacterium caowuchunii. Proteins placed by automatic annotation (unreviewed entries).

Sub-pathway: D-glyceraldehyde 3-phosphate and acetaldehyde from 2-deoxy-alpha-D-ribose 1-phosphate
Step 2 of 2: deoxyribose-phosphate aldolase (EC 4.1.2.4). Genes: deoC (F6B40_15030, A0A5N0T5E8)
  2-deoxy-D-ribose 5-phosphate = D-glyceraldehyde 3-phosphate + acetaldehyde [RHEA:12821]

Pathway: 2-deoxy-D-ribose 1-phosphate degradation (carbohydrate degradation) in Microbacterium caowuchunii.
